Cholesterol metabolism in Eubacterium saphenum ATCC 49989
Subsystem of AGORA2 Eubacterium saphenum ATCC 49989, a genome-scale metabolic model of Eubacterium saphenum ATCC 49989, version 2.01. It holds 3 reactions and 2 genes.

reaction | equation | compartment | EC | gene rule | PMID
DMATT: Dimethylallyltranstransferase | Dimethylallyl diphosphate + Isopentenyl diphosphate => Geranyl diphosphate + Diphosphate | cytosol | 2.5.1.1 | g.2572.peg.756 and unknown genes | -
GRTT: Geranyltranstransferase | Geranyl diphosphate + Isopentenyl diphosphate => Farnesyl diphosphate + Diphosphate | cytosol | 2.5.1.10 | (g.2572.peg.756 and unknown genes or g.2572.peg.756 | -
FT: Farnesyltranstransferase (Trans, Trans, Cis-Geranylgeranyl Diphosphate-Generating) | Farnesyl diphosphate + Isopentenyl diphosphate => Diphosphate + trans,trans,cis-Geranylgeranyl diphosphate | cytosol | 2.5.1.- | g.2572.peg.845 | -